Organism: Marinobacter panjinensis. Proteins placed by automatic annotation (unreviewed entries).

Sub-pathway: (R)-pantoate from 3-methyl-2-oxobutanoate
Step 1 of 2: 3-methyl-2-oxobutanoate hydroxymethyltransferase (EC 2.1.2.11). Genes: panB (FDP08_16150, A0A4U6R726)
  (6R)-5,10-methylene-5,6,7,8-tetrahydrofolate + 3-methyl-2-oxobutanoate + H2O = 2-dehydropantoate + (6S)-5,6,7,8-tetrahydrofolate [RHEA:11824]
Step 2 of 2: 2-dehydropantoate 2-reductase (EC 1.1.1.169). Genes: FDP08_00320 (A0A4U6R7J9)
  (R)-pantoate + NADP(+) = 2-dehydropantoate + NADPH + H(+) [RHEA:16233]

Sub-pathway: (R)-pantothenate from (R)-pantoate and beta-alanine
Step 1 of 1: pantoate--beta-alanine ligase (AMP-forming) (EC 6.3.2.1). Genes: panC (FDP08_16145, A0A4U6R8V7)
  (R)-pantoate + beta-alanine + ATP = (R)-pantothenate + AMP + diphosphate + H(+) [RHEA:10912]

Pathway: (R)-pantothenate biosynthesis (cofactor biosynthesis) in Marinobacter panjinensis.
